L-lysine biosynthesis via DAP pathway in Deinococcus psychrotolerans

Class: Amino-acid biosynthesis. Proteins placed by automatic annotation (unreviewed entries).

Sub-pathway: (S)-tetrahydrodipicolinate from L-aspartate
Step 1 of 4: aspartate kinase (EC 2.7.2.4). Genes: EHF33_02690 (A0A3G8YQ31)
  L-aspartate + ATP = 4-phospho-L-aspartate + ADP [RHEA:23776]
Step 2 of 4: aspartate-semialdehyde dehydrogenase (EC 1.2.1.11). Genes: asd (EHF33_01010, A0A3G8Y804)
  L-aspartate 4-semialdehyde + phosphate + NADP(+) = 4-phospho-L-aspartate + NADPH + H(+) [RHEA:24284]

Sub-pathway: L-lysine from DL-2,6-diaminopimelate
Step 1 of 1: diaminopimelate decarboxylase (EC 4.1.1.20). Genes: lysA (EHF33_00375, A0A3G8Y884)
  meso-2,6-diaminopimelate + H(+) = L-lysine + CO2 [RHEA:15101]

Sub-pathway: LL-2,6-diaminopimelate from (S)-tetrahydrodipicolinate (succinylase route)
Step 3 of 3: succinyl-diaminopimelate desuccinylase (EC 3.5.1.18). Genes: EHF33_07530 (A0A3G8YC96)
  N-succinyl-(2S,6S)-2,6-diaminopimelate + H2O = (2S,6S)-2,6-diaminopimelate + succinate [RHEA:22608]
